Arabinogalactan biosynthesis - Mycobacterium - Chryseobacterium nakagawai
KEGG pathway cnk00572
Organism: Chryseobacterium nakagawai (Prokaryotes > Bacteria > Bacteroidota > Chryseobacterium)
The steps and any description are KEGG's general ones. This genome's genes are matched to them by orthology.
Class: Metabolism > Glycan biosynthesis and metabolism

Reactions:
- Decaprenol phosphate + UDP-N-acetyl-D-glucosamine => GlcNAc-pyrophosphoryldecaprenol. UDP-N-acetyl-D-glucosamine + Decaprenol phosphate <=> UMP + GlcNAc-pyrophosphoryldecaprenol (R12075, EC 2.7.8.35). Catalysed by UDP-GlcNAc:undecaprenyl-phosphate/decaprenyl-phosphate GlcNAc-1-phosphate transferase: EG343_12290.
- GlcNAc-pyrophosphoryldecaprenol + dTDP-L-rhamnose => Rhamnosyl-N-acetyl-glucosaminyl-decaprenyl diphosphate. dTDP-L-rhamnose + GlcNAc-pyrophosphoryldecaprenol <=> dTDP + Rhamnosyl-N-acetyl-glucosaminyl-decaprenyl diphosphate (R12077, EC 2.4.1.289). Catalysed by N-acetylglucosaminyl-diphospho-decaprenol L-rhamnosyltransferase: EG343_15835, EG343_15860.
